Organism: Helicobacter didelphidarum. Proteins placed by automatic annotation (unreviewed entries).

Sub-pathway: prephenate from chorismate
Step 1 of 1: chorismate mutase (EC 5.4.99.5); prephenate dehydratase (EC 4.2.1.51). Genes: CQA53_06555 (A0A3D8IL87)
  chorismate = prephenate [RHEA:13897]
  prephenate + H(+) = 3-phenylpyruvate + CO2 + H2O [RHEA:21648]

Pathway: prephenate biosynthesis (metabolic intermediate biosynthesis) in Helicobacter didelphidarum.
